Cysteine Metabolism in Alistipes inops 627
Subsystem of EMBL GEMs Alistipes inops 627, a genome-scale metabolic model of Alistipes inops 627. It holds 8 reactions and 8 genes.
The model file names no subsystems; reactions are grouped by the subsystem or pathway that their identifiers have in BiGG, VMH, KEGG or MetaCyc, so a group may be only a fragment of its pathway.

- Cys-Gly + H2O -> L-Cysteine + Glycine in the cytosol. Alanyl aminopeptidase (cys-gly) (EC 3.4.13.18), encoded by WP_035472454.1.
- O-Acetyl-L-serine + Reduced thioredoxin + Thiosulfate <-> Acetate + L-Cysteine + H+ + Sulfite + Oxidized thioredoxin in the cytosol. Cysteine synthase  Thiosulfate (EC 2.5.1.47, 2.5.1.49, 4.2.99.8), no gene assigned.
- L-Cysteine + H2O -> Hydrogen sulfide + Ammonium + Pyruvate in the cytosol. Cysteine Desulfhydrase (EC 4.4.1.8), encoded by WP_022062747.1.
- ATP + GTP + H2O + Sulfate -> Adenosine 5'-phosphosulfate + GDP + Phosphate + Diphosphate in the cytosol. Sulfate adenyltransferase (EC 2.7.7.4), encoded by WP_022063773.1.
- Adenosine 5'-phosphosulfate + ATP -> ADP + H+ + 3'-Phosphoadenylyl sulfate in the cytosol. Adenylyl-sulfate kinase (EC 2.7.1.25), encoded by WP_022064375.1.
- 3'-Phosphoadenylyl sulfate + Reduced thioredoxin -> 2 H+ + Adenosine 3',5'-bisphosphate + Sulfite + Oxidized thioredoxin in the cytosol. Phosphoadenylyl-sulfate reductase (thioredoxin) (EC 1.8.4.8), encoded by WP_022062925.1.
- H2O + Adenosine 3',5'-bisphosphate -> AMP + Phosphate in the cytosol. 3',5'-bisphosphate nucleotidase (EC 3.1.3.7), encoded by WP_035472869.1 or WP_035474279.1.
- Acetyl-CoA + L-Serine <-> O-Acetyl-L-serine + CoA in the cytosol. Serine O-acetyltransferase (EC 2.3.1.30), encoded by WP_022064369.1.

Genes: WP_022064375.1, WP_035472454.1, WP_035472869.1, WP_035474279.1, WP_022062747.1, WP_022062925.1, WP_022063773.1, WP_022064369.1